Valine, leucine and isoleucine biosynthesis in Methanoculleus marisnigri JR1
Subsystem of KBase model GCF_000015825.1, a genome-scale metabolic model of Methanoculleus marisnigri JR1. It holds 9 reactions and 9 genes.
The model file names no subsystems; reactions are grouped by the subsystem or pathway that their identifiers have in BiGG, VMH, KEGG or MetaCyc, so a group may be only a fragment of its pathway.

- 2-Aceto-2-hydroxybutanoate <=> (R)-3-Hydroxy-3-methyl-2-oxopentanoate in the cytosol. (S)-2-Aceto-2-hydroxybutanoate:NADP+ oxidoreductase (isomerizing) (EC 1.1.1.86, 5.4.99.3), encoded by ilvC [MEMAR_RS10725].
- NADP + 2,3-Dihydroxy-3-methylvalerate <=> NADPH + H+ + (R)-3-Hydroxy-3-methyl-2-oxopentanoate in the cytosol. (R)-2,3-Dihydroxy-3-methylpentanoate:NADP+ oxidoreductase (isomerizing) (EC 1.1.1.86), encoded by ilvC [MEMAR_RS10725].
- 3-Isopropylmalate <=> H2O + 2-Isopropylmaleate in the cytosol. 3-Isopropylmalate hydro-lyase (EC 4.2.1.33), encoded by (MEMAR_RS09615 and MEMAR_RS03115) or MEMAR_RS09620 or (MEMAR_RS09620 and MEMAR_RS09615 and MEMAR_RS03115).
- 2-Isopropylmalate <=> H2O + 2-Isopropylmaleate in the cytosol. 2-Isopropylmalate hydro-lyase (EC 4.2.1.33), encoded by (MEMAR_RS03115 and MEMAR_RS09615) or MEMAR_RS09620 or (MEMAR_RS09620 and MEMAR_RS09615 and MEMAR_RS03115).
- NAD + 3-Isopropylmalate <=> NADH + H+ + 2-isopropyl-3-oxosuccinate in the cytosol. 3-Isopropylmalate:NAD+ oxidoreductase (EC 1.1.1.85), encoded by MEMAR_RS09610.
- 2,3-Dihydroxy-3-methylvalerate => H2O + 3MOP in the cytosol. (R)-2,3-Dihydroxy-3-methylpentanoate hydro-lyase (EC 4.2.1.9), encoded by ilvD [MEMAR_RS04840].
- NADP + 2,3-Dihydroxy-isovalerate <=> NADPH + H+ + 2-Oxo-3-hydroxyisovalerate in the cytosol. (R)-2,3-Dihydroxy-3-methylbutanoate:NADP+ oxidoreductase (isomerizing) (EC 1.1.1.86), encoded by ilvC [MEMAR_RS10725].
- Pyruvate + L-Valine => L-Alanine + 3-Methyl-2-oxobutanoate in the cytosol. L-Valine:pyruvate aminotransferase (EC 2.6.1.66), no gene assigned.
- H2O + Acetyl-CoA + 3-Methyl-2-oxobutanoate => CoA + H+ + 2-Isopropylmalate in the cytosol. acetyl-CoA:3-methyl-2-oxobutanoate C-acetyltransferase (thioester-hydrolysing, carboxymethyl-forming) (EC 2.3.3.13, 4.1.3.12), encoded by MEMAR_RS08190 and MEMAR_RS03105 and MEMAR_RS05255.

Genes: MEMAR_RS08190, MEMAR_RS03105, MEMAR_RS05255, ilvC, MEMAR_RS09615, MEMAR_RS03115, MEMAR_RS09620, MEMAR_RS09610, ilvD